Protein homeostasis > ubiquitin-proteasome system > membrane-associated protein degradation > CDC48-NPL4-UFD1 chaperone complex
Beta vulgaris, MapMan bin assignment (PLAZA 5.0)

Identifier: 19.2.4.1
Parent bin: Protein homeostasis > ubiquitin-proteasome system > membrane-associated protein degradation
Child terms with annotated genes: Protein homeostasis > ubiquitin-proteasome system > membrane-associated protein degradation > CDC48-NPL4-UFD1 chaperone complex > platform ATPase component CDC48 (7); Protein homeostasis > ubiquitin-proteasome system > membrane-associated protein degradation > CDC48-NPL4-UFD1 chaperone complex > component UFD1 (3); Protein homeostasis > ubiquitin-proteasome system > membrane-associated protein degradation > CDC48-NPL4-UFD1 chaperone complex > component NPL4 (1)

Protein homeostasis > ubiquitin-proteasome system > membrane-associated protein degradation > CDC48-NPL4-UFD1 chaperone complex > platform ATPase component CDC48 (7):
EL10Ac1g00438, EL10Ac4g09855, EL10Ac6g14175, EL10Ac6g15010, EL10Ac7g16618, EL10Ac8g19480, EL10Ac8g19481

Protein homeostasis > ubiquitin-proteasome system > membrane-associated protein degradation > CDC48-NPL4-UFD1 chaperone complex > component UFD1 (3):
EL10Ac7g16044 EL10Ac9g21628 EL10Ac3g06889

Protein homeostasis > ubiquitin-proteasome system > membrane-associated protein degradation > CDC48-NPL4-UFD1 chaperone complex > component NPL4 (1):
EL10Ac5g11643
